L-tryptophan biosynthesis in Paenibacillus pinisoli

Class: Amino-acid biosynthesis. Proteins placed by automatic annotation (unreviewed entries).

Sub-pathway: L-tryptophan from chorismate
Step 1 of 5: anthranilate synthase (EC 4.1.3.27). Genes: trpE (D3P09_20575, A0A3A6PFK4)
  chorismate + L-glutamine = anthranilate + pyruvate + L-glutamate + H(+) [RHEA:21732]
Step 2 of 5: anthranilate phosphoribosyltransferase (EC 2.4.2.18). Genes: trpD (D3P09_20580, A0A3A6PCV0)
  N-(5-phospho-beta-D-ribosyl)anthranilate + diphosphate = 5-phospho-alpha-D-ribose 1-diphosphate + anthranilate [RHEA:11768]
Step 3 of 5: phosphoribosylanthranilate isomerase (EC 5.3.1.24). Genes: trpF (D3P09_20590, A0A3A6PJJ7)
  N-(5-phospho-beta-D-ribosyl)anthranilate = 1-(2-carboxyphenylamino)-1-deoxy-D-ribulose 5-phosphate [RHEA:21540]
Step 4 of 5: indole-3-glycerol-phosphate synthase (EC 4.1.1.48). Genes: trpC (D3P09_20585, A0A3A6PHI6)
  1-(2-carboxyphenylamino)-1-deoxy-D-ribulose 5-phosphate + H(+) = (1S,2R)-1-C-(indol-3-yl)glycerol 3-phosphate + CO2 + H2O [RHEA:23476]
Step 5 of 5: tryptophan synthase (EC 4.2.1.20). Genes: trpB (D3P09_20595, A0A3A6PEA7), trpA (D3P09_20600, A0A3A6PPG2)
  (1S,2R)-1-C-(indol-3-yl)glycerol 3-phosphate + L-serine = D-glyceraldehyde 3-phosphate + L-tryptophan + H2O [RHEA:10532]
